MTOR: predicted functional interactions
Reactome functional interaction network. Organism: Homo sapiens.

- MTOR has a predicted functional interaction (classifier score) with BCL2L1 (0.92), BECN1 (0.96), CHEK1 (0.92), CHUK (0.94), EIF4EBP2 (0.93), FBXW7 (0.91), GSK3B (0.95), HRAS (0.90), HSP90AB1 (0.89), HSPA8 (0.93), HTT (0.93), LLGL2 (0.89), MAPK1 (0.92), MAPK8 (0.93), MTMR3 (0.89), PDPK1 (0.90), PIK3C3 (0.92), PIK3R4 (0.91), PLD2 (0.89), PRKCD (0.92), PRKDC (0.93), PRR5L (0.89), PTEN (0.95), RHOD (0.92), RHOF (0.92), RPL23 (0.91), RPL26 (0.94), RPL5 (0.91), RPS6 (0.92), RPS6KA3 (0.90), RPS6KB2 (0.95), RUVBL2 (0.92), SIRT1 (0.92), TELO2 (0.97), TFEB (0.89), TPCN2 (0.91), TRAF6 (0.91), TTI1 (0.94), USP7 (0.89), YEATS4 (0.89).